MapMan bin: Cellular respiration > glycolysis > cytosolic glycolysis > glyceraldehyde 3-phosphate dehydrogenase activities > NAD-dependent glyceraldehyde 3-phosphate dehydrogenase
Species: Marchantia polymorpha
Database: MapMan bin assignment (PLAZA 5.0)
Identifier: 2.1.1.4.1
Parent bin: Cellular respiration > glycolysis > cytosolic glycolysis > glyceraldehyde 3-phosphate dehydrogenase activities

Genes assigned to this bin (1):
- Mapoly0206s0011
